Organism: Zea mays
Source: MapMan bin assignment (MapMan store resource 537)

Genes assigned to this bin (1):
- LOC103645998 (peroxisome biogenesis protein 6)

MapMan bin: Protein translocation > peroxisome > importomer translocation system > receptor export system > Pex1-Pex6 subcomplex > component Pex6
Identifier: 23.4.1.5.1.2
Parent bin: Protein translocation > peroxisome > importomer translocation system > receptor export system > Pex1-Pex6 subcomplex
